Lipopolysaccharide biosynthesis in Pseudothauera lacus

Class: Bacterial outer membrane biogenesis. Proteins placed by automatic annotation (unreviewed entries).

Member: 3-deoxy-8-phosphooctulonate synthase (EC 2.5.1.55). Genes: kdsA (C8261_06790, A0A2T4IH32)
  D-arabinose 5-phosphate + phosphoenolpyruvate + H2O = 3-deoxy-alpha-D-manno-2-octulosonate-8-phosphate + phosphate [RHEA:14053]
